Protoporphyrin-IX biosynthesis in Niallia alba

Class: Porphyrin-containing compound metabolism. Proteins placed by automatic annotation (unreviewed entries).

Sub-pathway: 5-aminolevulinate from L-glutamyl-tRNA(Glu)
Step 1 of 2: glutamyl-tRNA reductase (EC 1.2.1.70). Genes: hemA (HHU08_17045, A0A7Y0PN29)
  (S)-4-amino-5-oxopentanoate + tRNA(Glu) + NADP(+) = L-glutamyl-tRNA(Glu) + NADPH + H(+) [RHEA:12344]
Step 2 of 2: glutamate-1-semialdehyde 2,1-aminomutase (EC 5.4.3.8). Genes: hemL (HHU08_17020, A0A7Y0KA66), hemL (HHU08_05385, A0A7Y0PMG7)
  (S)-4-amino-5-oxopentanoate = 5-aminolevulinate [RHEA:14265]

Sub-pathway: coproporphyrinogen-III from 5-aminolevulinate
Step 1 of 4: porphobilinogen synthase (EC 4.2.1.24). Genes: hemB (HHU08_17025, A0A7Y0KAS8)
  2 5-aminolevulinate = porphobilinogen + 2 H2O + H(+) [RHEA:24064]
Step 3 of 4: uroporphyrinogen-III synthase (EC 4.2.1.75). Genes: HHU08_17030 (A0A7Y0KA46)
  hydroxymethylbilane = uroporphyrinogen III + H2O [RHEA:18965]
Step 4 of 4: uroporphyrinogen decarboxylase (EC 4.1.1.37). Genes: hemE (HHU08_06750, A0A7Y0K6X0)
  uroporphyrinogen III + 4 H(+) = coproporphyrinogen III + 4 CO2 [RHEA:19865]
